Organism: Gloeocapsa PCC 7428, genome GCF_000317555.1 (Cyanobacteriota); 10 of 27 orthologous groups of one pathway present.

- GspE, Type II secretion system/type IV pilus assembly ATPase GspE/PulE/PilB (COG2804): GLO7428_RS01730 (WP_015186829.1, 666 aa), GLO7428_RS13520 (WP_015189116.1, 562 aa), GLO7428_RS15995 (WP_015189616.1, 562 aa), GLO7428_RS17220 (WP_051038447.1, 316 aa)
- GspF, Type II secretion system/type IV pilus membrane platform protein GspF/PulF/PilC (COG1459): GLO7428_RS01740 (WP_015186831.1, 407 aa)
- GspL, Type II secretion system/type IV pilus alignment protein GspL/PulL/PilM (COG4972): GLO7428_RS13585 (WP_015189129.1, 376 aa)
- GspM, Type II secretion system/type IV pilus alignment protein GspM/PulM/PilN (COG3166): GLO7428_RS13580 (WP_015189128.1, 290 aa)
- GspO, Type II secretion system/type IV prepilin peptidase GspO/PulO/PilD (COG1989): GLO7428_RS13035 (WP_015189019.1, 274 aa)
- GspO, Type II secretion system/type IV prepilin peptidase GspO/PulO/PilD (COG2165): GLO7428_RS06835 (WP_015187836.1, 166 aa), GLO7428_RS14255 (WP_015189264.1, 205 aa), GLO7428_RS14265 (WP_015189266.1, 182 aa), GLO7428_RS14275 (WP_015189269.1, 230 aa), GLO7428_RS14285 (WP_015189271.1, 198 aa)
- ComE, Type II secretion system/DNA uptake membrane channel ComE/HofQ (COG4796): GLO7428_RS29050 (WP_015189126.1, 780 aa)
- PilF, Type IV pilus assembly pilotin PilF, contains TPR repeats (COG3063): GLO7428_RS08395 (WP_015188136.1, 564 aa), GLO7428_RS17395 (WP_015189880.1, 766 aa), GLO7428_RS18610 (WP_196797392.1, 242 aa), GLO7428_RS20520 (WP_015190502.1, 252 aa), GLO7428_RS22425 (WP_015190877.1, 396 aa), GLO7428_RS23680 (WP_155823864.1, 292 aa)
- PilT, Type IV pilus retraction ATPase PilT/PilU (COG2805): GLO7428_RS00595 (WP_015186611.1, 413 aa), GLO7428_RS01735 (WP_015186830.1, 378 aa)
- PilW, Type IV pilus minor pilin/pseudopilin PilW (COG4966): GLO7428_RS14260 (WP_015189265.1, 321 aa), GLO7428_RS14280 (WP_015189270.1, 321 aa)
Not found in this genome: EpsS (COG6003), FimT (COG4970), GspC (COG3031), GspD (COG1450), GspN (COG6001), GspS (COG6002), PulJ (COG4795), PilO (COG3167), FimV (COG3170), PilA (COG4969), PilE (COG4968), PilJ (COG6004), PilV (COG4967), PilX (COG4726), PilY1 (COG3419), PilX2 (COG6006), PilY2 (COG6005)

Pathway or system: Type II secretion/Type IV pili.
